pyridoxal 5'-phosphate salvage II (plants)

Organism: Zea mays Ki11
Source: MaizeGDB_E2P2_Ki11 E2P2 pathway table (computationally predicted pathway/genome database)

Identifier: PWY-7204
Synonyms: vitamin B6 salvage (plants)
Pathway class: Vitamin B6 Biosynthesis
Evidence in the reference record: computational

Summary (from the reference record of this pathway):
Vitamin B6 is a group term for pyridoxal (PL), pyridoxine (PN), pyridoxamine (PM) and their 5'-phosphorylated derivatives pyridoxal 5'-phosphate (PLP), pyridoxine 5'-phosphate (PNP) and pyridoxamine 5'-phosphate (PMP) which are also referred to as vitamers. Plants, fungi and bacteria possess the biosynthetic capability to produce vitamin B6 via a de novo PLP biosynthesis [PMID 17822383] however auxotrophic organisms such as mammalians require the external uptake of the non-phosphorylated vitamers which are then being converted to PLP in the intracellular vitamin B6 salvage pathway [PMID 15483325]. Pyridoxal 5'-phosphate is considered the active form of vitamin B6 and is involved as essential cofactor in amino acid biosynthetic pathways [PMID 7840669] [PMID 11402193] [PMID 11344332] and a diversity of other enzymatic reactions [PMID 17512961] [PMID 19145213]. In plants, PLP is known as cofactor of various key enzymes which play a role in ethylene biosynthesis [PMID 10557240], chlorophyll and tetrapyrrole synthesis [PMID 12767809], de novo sphingolipid biosynthesis [PMID 11171191] and carbohydrate metabolism [PMID 6778873]. Moreover, vitamers have been shown to have antioxidant properties impeding the formation of reactive oxygen species (ROS) and are considered to be involved in stress response pathways [PMID 10687384] [PMID 17227548] [PMID 19903353] [PMID 19145213]. The vitamin B6 salvage pathway for plants is very similar to the bacterial variant (see pyridoxal 5'-phosphate salvage I). Three enzymes from plants catalyzing main reactions in the salvage pathway have been characterized so far. The non-phophorylated vitamers PL, PN, and PM are phosphorylated to PLP, PNP, and PMP through pyridoxal kinase(s). So far the phosphorylation of pyridoxal to pyridoxal 5'-phosphate has been demonstrated in wheat and Arabidopsis. Although not tested as substrates in these experiments it is expected that the pyridoxal kinase works likewise with pyridoxine and pyridoxamine [PMID 12244454] [PMID 15499907]. The reverse reactions catalyzed by phosphatases have been suggested based on homologues of microbial and animal genes that exist in plant genomes but no enzymes have been reported yet. The formed phosphorylated vitamers, i.e. pyridoxine 5'-phosphate and pyridoxamine 5'-phosphate are converted to pyridoxal 5'-phosphate by the catalytic action of pyridoxine/pyrimidine 5'-phosphate oxidases [PMID 17224143] [PMID 7138019]. In addition, a pyridoxal reductase from Arabidopsis has been purified that catalyzes the NADPH-dependent reduction of pyridoxal to pyridoxine [PMID 21533842]. Hence, it appears that plants, with the vitamin B6 salvage pathway, maintain pools of the various vitamers and possess the ability to generate and recycle non-phosphorylated and phosphorylated forms which upon demand generate the active vitamin B6 pyridoxal 5'-phosphate.

Steps:
1. pyridoxine 5'-phosphate + H2O => pyridoxine + phosphate (EC 3.1.3.74; RXN-14181; location: periplasm (sensu Gram-negative Bacteria))
   enzyme: pyridoxal phosphatase, encoded by Zm00030ab012490, Zm00030ab037220, Zm00030ab054300, Zm00030ab063250, Zm00030ab192430, Zm00030ab241190, Zm00030ab330690, Zm00030ab345050, Zm00030ab364770, Zm00030ab400330
   follows step 2
2. ATP + pyridoxine => H+ + ADP + pyridoxine 5'-phosphate (EC 2.7.1.35; PNKIN-RXN)
   enzyme: pyridoxal kinase, encoded by Zm00030ab135720
   follows step 3, 4
3. dioxygen + pyridoxine 5'-phosphate => hydrogen peroxide + pyridoxal 5'-phosphate (EC 1.4.3.5; PNPOXI-RXN)
   enzyme: pyridoxal 5'-phosphate synthase, encoded by Zm00030ab001380, Zm00030ab027820
   follows step 4, 5
4. H+ + NADPH + pyridoxal <=> NADP+ + pyridoxine (EC 1.1.1.65; PYRIDOXINE-4-DEHYDROGENASE-RXN)
   enzyme: pyridoxine 4-dehydrogenase, encoded by Zm00030ab077470, Zm00030ab096170, Zm00030ab117660, Zm00030ab221430
   follows step 5
5. pyridoxal + ATP => pyridoxal 5'-phosphate + H+ + ADP (EC 2.7.1.35; PYRIDOXKIN-RXN)
   no enzyme is linked to this step in the database
   follows step 9, 3
6. pyridoxamine 5'-phosphate + H2O => pyridoxamine + phosphate (EC 3.1.3.74; RXN-14046)
   no enzyme is linked to this step in the database
   follows step 8, 7
7. ATP + pyridoxamine => H+ + ADP + pyridoxamine 5'-phosphate (EC 2.7.1.35; PYRAMKIN-RXN)
   no enzyme is linked to this step in the database
   follows step 8
8. dioxygen + H2O + pyridoxamine 5'-phosphate => ammonium + hydrogen peroxide + pyridoxal 5'-phosphate (EC 1.4.3.5; PMPOXI-RXN)
   no enzyme is linked to this step in the database
   follows step 6
9. pyridoxal 5'-phosphate + H2O => pyridoxal + phosphate (EC 3.1.3.74; 3.1.3.74-RXN; location: periplasm (sensu Gram-negative Bacteria), cytosol)
   no enzyme is linked to this step in the database
   follows step 5, 3

Genes (17): Zm00030ab012490, Zm00030ab037220, Zm00030ab054300, Zm00030ab063250, Zm00030ab192430, Zm00030ab241190, Zm00030ab330690, Zm00030ab345050, Zm00030ab364770, Zm00030ab400330, Zm00030ab135720, Zm00030ab001380, Zm00030ab027820, Zm00030ab077470, Zm00030ab096170, Zm00030ab117660, Zm00030ab221430
